Pathway: Citrate cycle (TCA cycle) - Aromatoleum petrolei
KEGG pathway apet00020
Organism: Aromatoleum petrolei (Prokaryotes > Bacteria > Betaproteobacteria > Aromatoleum)
Derived from the reference map by orthology, which does not show that the pathway is active here.
Class: Metabolism > Carbohydrate metabolism

The citrate cycle (TCA cycle, Krebs cycle) is an important aerobic pathway for the final steps of the oxidation of carbohydrates and fatty acids. The cycle starts with acetyl-CoA, the activated form of acetate, derived from glycolysis and pyruvate oxidation for carbohydrates and from beta oxidation of fatty acids. The two-carbon acetyl group in acetyl-CoA is transferred to the four-carbon compound of oxaloacetate to form the six-carbon compound of citrate. In a series of reactions two carbons in citrate are oxidized to CO2 and the reaction pathway supplies NADH for use in the oxidative phosphorylation and other metabolic processes. The pathway also supplies important precursor metabolites including 2-oxoglutarate. At the end of the cycle the remaining four-carbon part is transformed back to oxaloacetate. According to the genome sequence data, many organisms seem to lack genes for the full cycle, but contain genes for specific segments.

Citrate cycle (TCA cycle, Krebs cycle) (module M00009, complete in this genome):
1) Acetyl-CoA + Oxaloacetate <=> Citrate. Citrate + CoA <=> Acetyl-CoA + H2O + Oxaloacetate (R00351, EC 2.3.3.1). Catalysed by citrate synthase: gltA2 (ToN1_47630).
2) Citrate <=> Isocitrate. Citrate <=> cis-Aconitate + H2O (R01325, EC 4.2.1.3). Catalysed by aconitate hydratase 2 / 2-methylisocitrate dehydratase: acnB (ToN1_38850); aconitate hydratase A / 2-methylisocitrate dehydratase: acnA (ToN1_38830). Then: Isocitrate <=> cis-Aconitate + H2O (R01900, EC 4.2.1.3). Catalysed by aconitate hydratase 2 / 2-methylisocitrate dehydratase: acnB; aconitate hydratase A / 2-methylisocitrate dehydratase: acnA. Alternatively: Citrate <=> Isocitrate (R01324, EC 4.2.1.3). Catalysed by aconitate hydratase 2 / 2-methylisocitrate dehydratase: acnB; aconitate hydratase A / 2-methylisocitrate dehydratase: acnA.
3) Isocitrate => 2-Oxoglutarate. Isocitrate + NADP+ <=> Oxalosuccinate + NADPH + H+ (R01899, EC 1.1.1.42). Catalysed by isocitrate dehydrogenase: icd1 (ToN1_11080), icd2 (ToN1_11090). Then: Oxalosuccinate <=> 2-Oxoglutarate + CO2 (R00268, EC 1.1.1.42). Catalysed by isocitrate dehydrogenase: icd1, icd2. Alternatively: Isocitrate + NADP+ <=> 2-Oxoglutarate + CO2 + NADPH + H+ (R00267, EC 1.1.1.42). Catalysed by isocitrate dehydrogenase: icd1, icd2.
4) 2-Oxoglutarate + Enzyme N6-(lipoyl)lysine => [Dihydrolipoyllysine-residue succinyltransferase] S-succinyldihydrolipoyllysine. 2-Oxoglutarate + Thiamin diphosphate <=> 3-Carboxy-1-hydroxypropyl-ThPP + CO2 (R00621, EC 1.2.4.2). Catalysed by 2-oxoglutarate dehydrogenase E1 component: sucA (ToN1_47640). Then: 3-Carboxy-1-hydroxypropyl-ThPP + Enzyme N6-(lipoyl)lysine <=> [Dihydrolipoyllysine-residue succinyltransferase] S-succinyldihydrolipoyllysine + Thiamin diphosphate (R03316, EC 1.2.4.2). Catalysed by 2-oxoglutarate dehydrogenase E1 component: sucA. Alternatively: 2-Oxoglutarate + Enzyme N6-(lipoyl)lysine <=> [Dihydrolipoyllysine-residue succinyltransferase] S-succinyldihydrolipoyllysine + CO2 (R01700, EC 1.2.4.2). Catalysed by 2-oxoglutarate dehydrogenase E1 component: sucA.
5) [Dihydrolipoyllysine-residue succinyltransferase] S-succinyldihydrolipoyllysine <=> Succinyl-CoA + Enzyme N6-(dihydrolipoyl)lysine. Succinyl-CoA + Enzyme N6-(dihydrolipoyl)lysine <=> CoA + [Dihydrolipoyllysine-residue succinyltransferase] S-succinyldihydrolipoyllysine (R02570, EC 2.3.1.61). Catalysed by 2-oxoglutarate dehydrogenase E2 component (dihydrolipoamide succinyltransferase): sucB (ToN1_47650).
6) Enzyme N6-(dihydrolipoyl)lysine <=> Enzyme N6-(lipoyl)lysine. Enzyme N6-(dihydrolipoyl)lysine + NAD+ <=> Enzyme N6-(lipoyl)lysine + NADH + H+ (R07618, EC 1.8.1.4). Catalysed by dihydrolipoyl dehydrogenase: lpd (ToN1_21130), ToN1_40200, lpdA (ToN1_47660).
* Alternative to steps 4-5: 2-Oxoglutarate <=> Succinyl-CoA. 2 Reduced ferredoxin + Succinyl-CoA + CO2 + 2 H+ <=> 2 Oxidized ferredoxin + 2-Oxoglutarate + CoA (R01197, EC 1.2.7.11, 1.2.7.3). Catalysed by 2-oxoglutarate/2-oxoacid ferredoxin oxidoreductase subunit alpha: korA1 (ToN1_03610), korA2 (ToN1_05220), korA3 (ToN1_39450), korA4 (ToN1_43230); 2-oxoglutarate/2-oxoacid ferredoxin oxidoreductase subunit beta: korB1 (ToN1_03600), korB2 (ToN1_05210), korB3 (ToN1_39460), korB4 (ToN1_43240).
7) Succinyl-CoA <=> Succinate. ATP + Succinate + CoA <=> ADP + Orthophosphate + Succinyl-CoA (R00405, EC 6.2.1.5). Catalysed by succinyl-CoA synthetase alpha subunit: sucD (ToN1_33030); succinyl-CoA synthetase beta subunit: sucC (ToN1_33020). Alternatively: Succinyl-CoA + Acetate <=> Acetyl-CoA + Succinate (R10343, EC 2.8.3.18). Catalysed by succinyl-CoA:acetate CoA-transferase: ToN1_20780.
8) Succinate <=> Fumarate. Quinone + Succinate <=> Hydroquinone + Fumarate (R02164, EC 1.3.5.1). Catalysed by succinate dehydrogenase flavoprotein subunit: sdhA (ToN1_47600); succinate dehydrogenase iron-sulfur subunit: sdhB1 (ToN1_45300), sdhB2 (ToN1_47610); succinate dehydrogenase cytochrome b subunit: sdhC1 (ToN1_45320), sdhC2 (ToN1_47580); succinate dehydrogenase membrane anchor subunit: sdhD1 (ToN1_45310), sdhD2 (ToN1_47590); succinate dehydrogenase flavoprotein subunit: frdA (ToN1_30050); succinate dehydrogenase iron-sulfur subunit: frdB (ToN1_30060); succinate dehydrogenase subunit C: frdC (ToN1_30070).
9) Fumarate <=> (S)-Malate. (S)-Malate <=> Fumarate + H2O (R01082, EC 4.2.1.2). Catalysed by fumarate hydratase, class I: fumA (ToN1_44300); fumarate hydratase, class II: fumC (ToN1_20310).
10) (S)-Malate <=> Oxaloacetate. (S)-Malate + NAD+ <=> Oxaloacetate + NADH + H+ (R00342, EC 1.1.1.37). Catalysed by malate dehydrogenase: mdh (ToN1_47560).

Further reactions:
* Pyruvate <=> Acetyl-CoA. 2 Reduced ferredoxin + Acetyl-CoA + CO2 + 2 H+ <=> 2 Oxidized ferredoxin + Pyruvate + CoA (R01196, EC 1.2.7.11). Catalysed by 2-oxoglutarate/2-oxoacid ferredoxin oxidoreductase subunit alpha: korA1, korA2, korA3, korA4; 2-oxoglutarate/2-oxoacid ferredoxin oxidoreductase subunit beta: korB1, korB2, korB3, korB4.

Modules complete in this genome:
* Citrate cycle, first carbon oxidation, oxaloacetate => 2-oxoglutarate (M00010)
* Citrate cycle, second carbon oxidation, 2-oxoglutarate => oxaloacetate (M00011)
* Gluconeogenesis, oxaloacetate => fructose-6P (M00003)
* Citrate cycle (TCA cycle, Krebs cycle) (M00009)
* Pyruvate oxidation, pyruvate => acetyl-CoA (M00307)
